RNA processing > organelle machinery > RNA modification > C-to-U RNA editing > PPR-type RNA editing factor activities > RNA editing factor (GRS1/EMP9)
Lactuca sativa, MapMan bin assignment (PLAZA 5.0)

Identifier: 16.11.3.3.4.37
Parent bin: RNA processing > organelle machinery > RNA modification > C-to-U RNA editing > PPR-type RNA editing factor activities

Genes assigned to this bin (1):
- Lsat_1_v5_gn_5_97301
